Organism: Ananas comosus
Source: MapMan bin assignment (PLAZA 5.0)

Coupled receptor (1):
LOC109725807

Heterotrimeric complex (11):
- Aco003975
- Aco004941
- Aco015978
- Aco019001
- Aco028924
- LOC109712045 (guanine nucleotide-binding protein subunit gamma 2-like)
- LOC109712847 (guanine nucleotide-binding protein subunit beta-like)
- LOC109715410 (guanine nucleotide-binding protein subunit beta)
- LOC109715846 (guanine nucleotide-binding protein subunit gamma 1-like)
- LOC109721454 (guanine nucleotide-binding protein alpha-1 subunit)
- LOC109721794 (extra-large guanine nucleotide-binding protein 3-like)

Regulator (1):
Aco003543

MapMan bin: Multi-process regulation > G-protein-dependent signalling
Identifier: 27.9
Parent bin: Multi-process regulation
Child terms with annotated genes: Multi-process regulation > G-protein-dependent signalling > G-protein coupled receptor (GPCR) (1); Multi-process regulation > G-protein-dependent signalling > heterotrimeric G-protein complex (11); Multi-process regulation > G-protein-dependent signalling > G-protein signalling regulator (RGS1) (1)
